One subsystem of EMBL GEMs Nitrosomonas eutropha C91, a genome-scale metabolic model of Nitrosomonas eutropha C91: 11 reactions and 13 genes.
The model file names no subsystems; reactions are grouped by the subsystem or pathway that their identifiers have in BiGG, VMH, KEGG or MetaCyc, so a group may be only a fragment of its pathway.

- CoA + S Succinyldihydrolipoamide -> Succinyl-CoA + Dihydrolipoamide in the cytosol. Oxoglutarate dehydrogenase (dihydrolipoamide S-succinyltransferase) (EC 2.3.1.61), encoded by WP_011633947.1.
- ATP + CoA + Succinate <-> ADP + Phosphate + Succinyl-CoA in the cytosol. Succinyl-CoA synthetase (ADP-forming) (EC 6.2.1.5), encoded by (WP_011633349.1 and WP_011633350.1) or (WP_011633718.1 and WP_011633719.1).
- Fumarate + H2O <-> L-Malate in the cytosol. Fumarase (EC 4.2.1.2), encoded by WP_011635143.1.
- L-Malate + NAD+ <-> H+ + NADH + Oxaloacetate in the cytosol. Malate dehydrogenase (EC 1.1.1.37), encoded by WP_011634682.1.
- Acetyl-CoA + H2O + Oxaloacetate -> Citrate + CoA + H+ in the cytosol. Citrate synthase (EC 2.3.3.3), encoded by WP_011633949.1.
- Citrate <-> Isocitrate in the cytosol. Aconitase (EC 4.2.1.3), encoded by WP_011635426.1.
- Cis-Aconitate + H2O <-> Isocitrate in the cytosol. Aconitase (half-reaction B, Isocitrate hydro-lyase) (EC 4.2.1.3), encoded by WP_011635426.1.
- Isocitrate + NADP+ <-> 2-Oxoglutarate + CO2 + NADPH in the cytosol. Isocitrate dehydrogenase (NADP) (EC 1.1.1.42), encoded by WP_011635065.1.
- 2-Oxoglutarate + CoA + NAD+ -> CO2 + NADH + Succinyl-CoA in the cytosol. 2-Oxogluterate dehydrogenase (EC 2.3.1.61), encoded by (WP_011633947.1 and WP_011633948.1 and WP_011634813.1) or (WP_011633947.1 and WP_011633948.1 and WP_011635122.1).
- 2-Oxoglutarate + CoA + Ferredoxin (oxidized form 4:2) -> CO2 + H+ + Succinyl-CoA + Ferredoxin (reduced form 4:2) in the cytosol. Ferredoxin oxidoreductase, no gene assigned.
- Citrate <-> Cis-Aconitate + H2O in the cytosol. Aconitase (half-reaction A, Citrate hydro-lyase) (EC 4.2.1.3), encoded by WP_011635426.1.

Genes: WP_011635426.1, WP_011633947.1, WP_011633948.1, WP_011634813.1, WP_011635122.1, WP_011633949.1, WP_011635143.1, WP_011635065.1, WP_011634682.1, WP_011633349.1, WP_011633350.1, WP_011633718.1, WP_011633719.1

Subsystem: Citric Acid Cycle